A KEGG organism pathway
Organism: Pelagibacterium flavum (Prokaryotes > Bacteria > Alphaproteobacteria > Pelagibacterium)
Genes are placed on KEGG's reference pathway by orthology. The organism may not use every step.

Interactions and regulation (reference wiring, genes placed by orthology)
- Key: -> activation, -| inhibition, => induced expression, =| repressed expression, --- binding, -+- dissociation, ..> indirect effect, -/- lost interaction, ... state change.
- Orthophosphate is linked to OF122_16825 [phoR] (relation type not given)
- OF122_16825 [phoR] -> phoB (phosphorylation)
- phoB => OF122_14960 [ALP]
- OF122_10975 [tctE] -> OF122_01910 [tctD]/OF122_03685 [tctD]/OF122_10980 [tctD] (phosphorylation)
- OF122_01910 [tctD]/OF122_03685 [tctD]/OF122_10980 [tctD] => OF122_03700 [tctA]/OF122_07205 [tctA]; OF122_03690 [tctC]/OF122_10970 [tctC]
- OF122_00140 [glnD] -> OF122_10135 [glnB]
- OF122_10135 [glnB] -> OF122_10775 [glnL]
- OF122_10775 [glnL] -> ntrC (phosphorylation)
- ntrC => glnA
- Nitrogen is linked to OF122_10775 [glnL] and OF122_10765 [ntrY] (relation type not given)
- OF122_10765 [ntrY] -> OF122_10760 [ntrX] (phosphorylation)
- Succinate/(S)-Malate/L-Aspartate is linked to OF122_08710 [dctB]/OF122_09230 [dctB] (relation type not given)
- OF122_08710 [dctB]/OF122_09230 [dctB] -> OF122_08705 [dctD]/OF122_09225 [dctD] (phosphorylation)
- OF122_19225 [chvG] -> OF122_19220 [chvI] (phosphorylation)
- the complex of OF122_02630 [cheA]/OF122_18790 [cheA] + OF122_04575 [tsr] group (OF122_04575 [tsr], OF122_13985 [mcp], OF122_18780 [mcp], OF122_01310 [mcp], OF122_02985 [mcp], OF122_06210 [mcp], OF122_07495 [mcp]) + OF122_02635 [cheW]/OF122_18775 [cheW]/OF122_18785 [cheW] -> OF122_02625 [cheY] group (OF122_02625 [cheY], OF122_02680 [cheY], OF122_04720 [cheY], OF122_18795 [cheY]); OF122_02675 [cheB]/OF122_18765 [cheB] (phosphorylation)
- OF122_02675 [cheB]/OF122_18765 [cheB] -| OF122_04575 [tsr] group (demethylation)
- OF122_02670 [cheR]/OF122_18770 [cheR] -> OF122_04575 [tsr] group (methylation)
- OF122_15240 [divJ] -> OF122_09650 [pleD]; OF122_09645 [divK] (phosphorylation)
- OF122_09645 [divK] -> OF122_14835 [pleC]
- OF122_09645 [divK] -| OF122_08435 [cckA] (indirect effect)
- OF122_08435 [cckA] -> OF122_04725 [chpT] (phosphorylation)
- OF122_04725 [chpT] -| OF122_03940 [cpdR] (phosphorylation)
- OF122_04725 [chpT] -> OF122_04710 [ctrA] (phosphorylation)
- OF122_14835 [pleC] -> OF122_09650 [pleD] (phosphorylation)
- OF122_09650 [pleD] is linked to 3',5'-Cyclic diGMP (relation type not given)
- Oxygen is linked to OF122_04115 [fixL] (relation type not given)
- OF122_04115 [fixL] -> fixJ (phosphorylation)
- OF122_18805 [rpfG] ..> rpoN
- OF122_00065 [regB] -> OF122_00070 [regA] (phosphorylation)
- OF122_00070 [regA] => petA; OF122_05910 [CYTB]; OF122_05915 [CYC1]; ccoN; ccoO; OF122_02265 [ccoQ]/OF122_14030 [ccoQ]; ccoP; OF122_05400 [cydA]; cydB; cydX

Genes
- OF122_16825: ATP-binding protein [K07636; EC 2.7.13.3]
- phoB (OF122_16795): phosphate regulon transcriptional regulator PhoB [K07657]
- OF122_14960: alkaline phosphatase [K01077; EC 3.1.3.1]
- OF122_18385: alkaline phosphatase D family protein [K01113; EC 3.1.3.1]
- OF122_16820: substrate-binding domain-containing protein [K02040]
- OF122_14855: Do family serine endopeptidase [K04771; EC 3.4.21.107]
- OF122_08300: flagellin [K02406]
- motA (OF122_10550): flagellar motor stator protein MotA [K02556]
- OF122_10975: sensor histidine kinase [K07649; EC 2.7.13.3]
- OF122_01910: response regulator transcription factor [K07774]
- OF122_03685: response regulator transcription factor [K07774]
- OF122_10980: response regulator transcription factor [K07774]
- OF122_03700: tripartite tricarboxylate transporter permease [K07793]
- OF122_07205: tripartite tricarboxylate transporter permease [K07793]
- OF122_03690: tripartite tricarboxylate transporter substrate-binding protein [K07795]
- OF122_10970: tripartite tricarboxylate transporter substrate-binding protein [K07795]
- OF122_11675: COX15/CtaA family protein [K02259; EC 1.17.99.9]
- dnaA (OF122_00005): chromosomal replication initiator protein DnaA [K02313]
- OF122_19225: sensor histidine kinase [K14980; EC 2.7.13.3]
- OF122_19220: response regulator transcription factor [K14981]
- OF122_11990: CoA ester lyase [K01644; EC 4.1.3.34]
- OF122_14365: response regulator transcription factor [K07684]
- OF122_17635: Flp family type IVb pilin [K02651]
- OF122_17640: Flp family type IVb pilin [K02651]
- cpaB (OF122_17625): Flp pilus assembly protein CpaB [K02279]
- OF122_17620: type II and III secretion system protein family protein [K02280]
- OF122_17615: AAA family ATPase [K02282]
- OF122_17610: ATPase, T2SS/T4P/T4SS family [K02283; EC 7.4.2.8]
- OF122_17605: type II secretion system F family protein [K12510]
- OF122_17600: type II secretion system F family protein [K12511]
- OF122_19425: pilus assembly protein TadG-related protein [K27080]
- OF122_00140: [protein-PII] uridylyltransferase [K00990; EC 2.7.7.59]
- OF122_10135: P-II family nitrogen regulator [K04751]
- OF122_10775: ATP-binding protein [K07708; EC 2.7.13.3]
- ntrC (OF122_10770): nitrogen regulation protein NR(I) [K07712]
- glnA (OF122_10130): type I glutamate--ammonia ligase [K01915; EC 6.3.1.2]
- OF122_10765: PAS domain-containing sensor histidine kinase [K13598; EC 2.7.13.3]
- OF122_10760: sigma-54 dependent transcriptional regulator [K13599]
- OF122_04185: acetyl-CoA C-acetyltransferase [K00626; EC 2.3.1.9]
- OF122_05235: thiolase family protein [K00626; EC 2.3.1.9]
- OF122_05270: acetyl-CoA C-acetyltransferase [K00626; EC 2.3.1.9]
- OF122_08710: ATP-binding protein [K10125; EC 2.7.13.3]
- OF122_09230: ATP-binding protein [K10125; EC 2.7.13.3]
- OF122_08705: sigma-54 dependent transcriptional regulator [K10126]
- OF122_09225: sigma-54 dependent transcriptional regulator [K10126]
- rpoN (OF122_19595): RNA polymerase factor sigma-54 [K03092]
- OF122_02670: protein-glutamate O-methyltransferase [K00575; EC 2.1.1.80]
- OF122_18770: chemotaxis protein CheR [K00575; EC 2.1.1.80]
- OF122_13985: methyl-accepting chemotaxis protein [K03406]
- OF122_18780: methyl-accepting chemotaxis protein [K03406]
- OF122_01310: methyl-accepting chemotaxis protein [K03406]
- OF122_02985: methyl-accepting chemotaxis protein [K03406]
- OF122_06210: methyl-accepting chemotaxis protein [K03406]
- OF122_07495: methyl-accepting chemotaxis protein [K03406]
- OF122_04575: methyl-accepting chemotaxis protein [K05874]
- OF122_02635: chemotaxis protein CheW [K03408]
- OF122_18775: chemotaxis protein CheW [K03408]
- OF122_18785: chemotaxis protein CheW [K03408]
- OF122_02630: chemotaxis protein CheA [K03407; EC 2.7.13.3]
- OF122_18790: chemotaxis protein CheA [K03407; EC 2.7.13.3]
- OF122_02625: response regulator [K03413]
- OF122_02680: response regulator [K03413]
- OF122_04720: response regulator [K03413]
- OF122_18795: response regulator [K03413]
- OF122_02675: chemotaxis response regulator protein-glutamate methylesterase [K03412; EC 3.1.1.61, 3.5.1.44]
- OF122_18765: chemotaxis response regulator protein-glutamate methylesterase [K03412; EC 3.1.1.61, 3.5.1.44]
- OF122_14835: ATP-binding protein [K07716; EC 2.7.13.3]
- OF122_09650: PleD family two-component system response regulator [K02488; EC 2.7.7.65]
- OF122_15240: PAS domain-containing sensor histidine kinase [K11357; EC 2.7.13.3]
- OF122_09645: response regulator [K11443]
- OF122_08435: response regulator [K13587; EC 2.7.13.3]
- OF122_04725: histidine phosphotransferase family protein [K13588]
- OF122_04710: response regulator transcription factor [K13584]
- OF122_03940: response regulator [K13589]
- OF122_04950: TRAP transporter large permease [K11690]
- OF122_04115: PAS domain S-box protein [K14986; EC 2.7.13.3]
- fixJ (OF122_04110): response regulator FixJ [K14987]
- OF122_04760: sigma-54 dependent transcriptional regulator [K10943]
- OF122_18805: response regulator [K13815]
- OF122_00065: ActS/PrrB/RegB family redox-sensitive histidine kinase [K15011; EC 2.7.13.3]
- OF122_00070: ActR/PrrA/RegA family redox response regulator transcription factor [K15012]
- petA (OF122_05905): ubiquinol-cytochrome c reductase iron-sulfur subunit [K00411; EC 7.1.1.8]
- petA (OF122_06745): ubiquinol-cytochrome c reductase iron-sulfur subunit [K00411; EC 7.1.1.8]
- OF122_05910: cytochrome b N-terminal domain-containing protein [K00412]
- OF122_05915: cytochrome c1 [K00413]
- ccoN (OF122_02275): cytochrome-c oxidase, cbb3-type subunit I [K00404; EC 7.1.1.9]
- ccoN (OF122_14020): cytochrome-c oxidase, cbb3-type subunit I [K00404; EC 7.1.1.9]
- ccoO (OF122_02270): cytochrome-c oxidase, cbb3-type subunit II [K00405]
- ccoO (OF122_14025): cytochrome-c oxidase, cbb3-type subunit II [K00405]
- OF122_02265: cbb3-type cytochrome c oxidase subunit 3 [K00407]
- OF122_14030: cbb3-type cytochrome c oxidase subunit 3 [K00407]
- ccoP (OF122_02260): cytochrome-c oxidase, cbb3-type subunit III [K00406]
- ccoP (OF122_14035): cytochrome-c oxidase, cbb3-type subunit III [K00406]
- OF122_05400: cytochrome ubiquinol oxidase subunit I [K00425; EC 7.1.1.7]
- cydB (OF122_05405): cytochrome d ubiquinol oxidase subunit II [K00426; EC 7.1.1.7]
- cydX (OF122_05410): cytochrome bd-I oxidase subunit CydX [K00424; EC 7.1.1.7]
- OF122_10275: TolC family outer membrane protein [K12340]
- OF122_11695: polysaccharide export protein [K01991]
- OF122_11690: GumC family protein [K16692; EC 2.7.10.3]

This pathway is Two-component system - Pelagibacterium flavum.
KEGG pathway pem02020
Class: Environmental Information Processing > Signal transduction
